EMBL GEMs Geminocystis herdmanii PCC 6308: Methylglyoxal Metabolism
Organism: Geminocystis herdmanii PCC 6308
5 reactions and 5 genes.
The model file names no subsystems; reactions are grouped by the subsystem or pathway that their identifiers have in BiGG, VMH, KEGG or MetaCyc, so a group may be only a fragment of its pathway.

- Dihydroxyacetone phosphate => Methylglyoxal + Phosphate in the cytosol. Methylglyoxal synthase (EC 4.2.3.3), encoded by WP_017295051.1 (can also be spontaneous).
- H+ + Methylglyoxal + NADPH => Acetol + NADP+ in the cytosol. Aldose reductase (methylglyoxal) (EC 1.1.1.-), encoded by WP_017293396.1.
- H+ + Methylglyoxal + NADH => D-Lactaldehyde + NAD+ in the cytosol. D-Lactaldehyde:NAD+ 1-oxidoreductase (EC 1.1.1.79), no gene assigned.
- Reduced glutathione + Methylglyoxal => (R)-S-Lactoylglutathione in the cytosol. Lactoylglutathione lyase (EC 4.4.1.5), encoded by WP_017294993.1.
- H2O + (R)-S-Lactoylglutathione => Reduced glutathione + H+ + D-Lactate in the cytosol. Hydroxyacylglutathione hydrolase (EC 3.1.2.6), encoded by WP_017295128.1 or WP_017296380.1.

Genes: WP_017293396.1, WP_017295128.1, WP_017296380.1, WP_017294993.1, WP_017295051.1